momilactone A biosynthesis

Organism: Saccharum spontaneum
Source: WildsugarcaneCyc enzyme list, placed on PMN pathways by enzyme name (computationally predicted pathway/genome database)

Reactions in order:
1. (-)-9β-pimara-7,15-diene + dioxygen + a reduced [NADPH-hemoprotein reductase] => (-)-9β-pimara-7,15-dien-19-ol + an oxidized [NADPH-hemoprotein reductase] + H2O (RXN-12880)
   no enzyme is linked to this step in the database
2. (-)-9β-pimara-7,15-dien-19-ol + dioxygen + a reduced [NADPH-hemoprotein reductase] => (-)-9β-pimara-7,15-dien-19-al + an oxidized [NADPH-hemoprotein reductase] + 2 H2O (RXN-12881)
   no enzyme is linked to this step in the database
3. (-)-9β-pimara-7,15-dien-19-al + dioxygen + a reduced [NADPH-hemoprotein reductase] => (-)-9β-pimara-7,15-dien-19-oate + an oxidized [NADPH-hemoprotein reductase] + H2O + H+ (RXN-12882)
   no enzyme is linked to this step in the database
4. (-)-9β-pimara-7,15-dien-19-oate => 3β-hydroxy-9β-pimara-7,15-diene-19,6β-olide (RXN-15399)
   no enzyme is linked to this step in the database
5. (-)-9β-pimara-7,15-diene + a reduced [NADPH-hemoprotein reductase] + dioxygen => 6β-hydroxy-syn-pimaradiene + an oxidized [NADPH-hemoprotein reductase] + H2O (EC 1.14.14.-; RXN-15452)
   no enzyme is linked to this step in the database
6. 6β-hydroxy-syn-pimaradiene => 3β-hydroxy-9β-pimara-7,15-diene-19,6β-olide (RXN-15453)
   no enzyme is linked to this step in the database
7. 3β-hydroxy-9β-pimara-7,15-diene-19,6β-olide + NAD(P)+ => momilactone A + NAD(P)H + H+ (EC 1.1.1.295; RXN-9290)
   enzyme: momilactone-A synthase, encoded by SSPON.02G0001510-3C
   follows step 4

Genes (1): SSPON.02G0001510-3C

Identifier: PWY-7477
Pathway class: Terpenoid Phytoalexin Biosynthesis
Linked pathways: (-)-9β-pimara-7,15-diene -> diterpene phytoalexins precursors biosynthesis
Expected taxonomic range: Embryophyta
Expected taxonomic range: Embryophyta
References: PMID 16956633, 12126415, 18071239, 19820317, 19662496, 20921179, 18216259, 20615111, 15341631, 15542489, 17141283, 19635799, 17498837, 18045629, 12226190, 15077625, 12081533, 12809715, 21758010, 21175892, 22215681, 17872948, 21620514, 19232772

Summary (from the reference record of this pathway):
Rice (Oryza sativa) is capable of producing a broad scope of about 15 different types of antimicrobial compounds in response to pathogenic attacks, for instance by the rice blast fungus Magnaporthe oryzae [PMID 16956633, 20615111]. Apart from the flavanone (S)-sakuranetin (see sakuranetin biosynthesis) all other phytoalexins formed in rice are diterpenoids such as momilactones (this pathway), phytocassanes (see phytocassanes biosynthesis, shared reactions), oryzalide (see oryzalide A biosynthesis) and oryzalexine (see oryzalexin D and E biosynthesis, oryzalexin A, B, and C biosynthesis, oryzalexin S). The latter belong to the labdane-related diterpenoids which basic formation is realized by bicyclyzation of geranylgeranyl diphosphate catalyzed by copalyl/labdadienyl diphosphate synthases (CPS) [PMID 15341631, 15542489]. The further cyclization/rearrangement of the resulting 9α-copalyl diphosphate or (-)-ent-copalyl diphosphate are carried out by proteins of the kaurene synthase like (KSL) type (see diterpene phytoalexins precursors biosynthesis) [PMID 17141283] to form the various olefins which give rise to the above mentioned diterpenoid phytoalexin subclasses. In contrast to microbes where gene clusters of co-regulated genes referred to as operons are a common feature in their genetic makeup [PMID 18216259] higher plants are rather known for the disparate distribution of unlinked genes in their genomes [PMID 19662496]. However, the discovery of physically linked groups of genes which are functionally connected and coregulated are an emerging theme in plant metabolism [PMID 20921179]. So far only a few of those gene clusters have been reported such as for the biosynthesis of benzoxazinoids in maize (see DIBOA-glucoside biosynthesis), the triterpenoids avenacins in oat (see avenacin A-1 biosynthesis, avenacin A-2 biosynthesis) and thalianol in Arabidopsis (see thalianol and derivatives biosynthesis) and the various diterpenoid phytoalexin classes in rice (this pathway, oryzalexin D and E biosynthesis, oryzalide A biosynthesis, phytocassanes biosynthesis, shared reactions) which originate from biosynthetic gene clusters on chromosome 2 and 4 [PMID 19662496]. According to their function as defense compounds against pathogen attacks the momilactones biosynthesis is inducible by various chemical and environmental factors such as the elicitors chitin oligosaccharide [PMID 19635799], cholate [PMID 18045629] and UV [PMID 17498837] and is also triggered by the plant hormone (-)-jasmonate [PMID 12226190]. Besides their role as phytoalexins momilactone A and momilactone B have been recognized as allelochemicals [PMID 15077625] involved in fending off the invasion of neighboring plants such as Lepidium sativum (cress) and Lactuca sativa (lettuce) [PMID 12809715, 12081533], Echinochloa crus-galli (barnyardgrass) [PMID 21758010] and Alisma plantago-aquatica (mad-dog weed, common water plantain). Momilactones have first been discovered in rice, characterized as growth inhibitors and structural elucidated and are one of the few natural diterpenoid phytoalexins for which a total synthesis in the laboratory has been achieved [PMID 12126415]. Although all of the diterpenoid phytoalexis observed in rice seem rather specific and appear to be restricted to the plant family Poaceae exceptions occur which indicate a broader distribution of these compounds within the realm of plants. Besides in rice momilactone A and momilactone B have been reported in the bryophytes, i.e. the moss Hypnum plumaeforme [PMID 18071239] where they are secreted in the environment proposed to act as phytoalexins and allelopathic agents to ensure pure and healthy colonies of the moss [PMID 19820317]. The occurrence of both mamilactones in the taxonomically distant moss has been discussed as a convergent or parallel evolution event reinforcing the defense system of the respective plants [PMID 21620514]. As observed in rice (-)-jasmonate also induces the biosynthesis of momilactones in Hypnum plumaeforme indicating that the formation of momilactones relates to biotic and abiotic stressors to which the moss might be exposed [PMID 19232772]. The momilactone A biosynthesis pathway and its reaction sequence is only partially known. The function of the cytochrome P450 dependend syn-pimaradiene oxidase (CYP99A3) catalyzing the formation of the momilactone intermediate (-)-9β-pimara-7,15-dien-19-oate has been determined, its encoding gene identified and the biochemistry of the reaction characterized. The observed transformation on C19 from a methyl to a carboxylic acid is one of the structural features of momilactone A [PMID 21175892] and the enzyme has been shown to be part of the momilactone biosynthetic gene cluster [PMID 17872948]. In order to complete the eponymous 19,6-γ-lactone ring of momilactone A the C6β-position must be hydroxylated which has been demonstrated with a multifunctional cytochrome P450 dependent 6-hydroxylase which utilized (-)-9β-pimara-7,15-diene yielding 6β-hydroxy-syn-pimaradiene [PMID 22215681]. However, it remains to be corroborated if this enzyme is involved at all and if so at what point of the biosynthetic sequence the 6β-hydroxylation occurs. The last step of the momilactone A formation is realized by the momilactone A synthase which catalyzes the ketonization of the hydroxyl group at C3 [PMID 17872948].
